EMBL GEMs Thiohalospira halophila DSM 15071 HL3: Methylglyoxal Metabolism
Organism: Thiohalospira halophila DSM 15071 HL3
4 reactions and 6 genes.
The model file names no subsystems; reactions are grouped by the subsystem or pathway that their identifiers have in BiGG, VMH, KEGG or MetaCyc, so a group may be only a fragment of its pathway.

1. Methylglyoxal synthase, EC 4.2.3.3
   Dihydroxyacetone phosphate → Methylglyoxal + Phosphate  (cytosol)
   Genes: none (spontaneous)

2. Aldose reductase (methylglyoxal), EC 1.1.1.-
   H+ + Methylglyoxal + Nicotinamide adenine dinucleotide phosphate - reduced → Acetol + Nicotinamide adenine dinucleotide phosphate  (cytosol)
   Genes: WP_093429129.1 or WP_093429151.1

3. Lactoylglutathione lyase, EC 4.4.1.5
   Reduced glutathione + Methylglyoxal → (R)-S-Lactoylglutathione  (cytosol)
   Genes: WP_093427461.1 or WP_093427572.1

4. Hydroxyacylglutathione hydrolase, EC 3.1.2.6
   H2O + (R)-S-Lactoylglutathione → Reduced glutathione + H+ + D-Lactate  (cytosol)
   Genes: WP_093427454.1 or WP_093429239.1